Trim23
Organism: Mus musculus (translated from human by orthology)
Identifier: Q8BGX0
Protein name: E3 ubiquitin-protein ligase TRIM23

Regulation collected from pathway and interaction resources:
- Ikbkb inhibits Trim23 [SIGNOR; PMID 19716809]
- Binding partners, no direction known: 2010315B03Rik [HuRI, IntAct; PMID 25416956, 32296183]; Aqp1 [HuRI, InnateDB, IntAct; PMID 25416956, 32296183]; Arhgef3 [InnateDB, IntAct; PMID 25416956, 29892012, 31515488]; Atpaf2 [HINT, InnateDB, IntAct; PMID 25910212, 25416956, 31515488]; Bag1 [InnateDB, IntAct; PMID 25416956, 19060904]; Brme1 [HPRD, InnateDB, IntAct; PMID 16189514, 25416956]; Card9 [InnateDB, IntAct; PMID 25416956, 31515488]; Cdr2 [HuRI, InnateDB, IntAct; PMID 25416956, 32296183]; Cox5b [InnateDB, IntAct; PMID 25416956, 21516116, 31515488]; Cyth1 [HPRD, Lit-BM-17; PMID 10748148]; Cyth2 [HPRD, SPIKE; PMID 10748148, 16189514]; Fam110a [HuRI, InnateDB, IntAct; PMID 25416956, 32296183]; Fam90a1a [HuRI, InnateDB, IntAct; PMID 25416956, 32296183]; Fam90a1b [HuRI, InnateDB, IntAct; PMID 25416956, 32296183]; Gata2 [InnateDB, IntAct; PMID 25416956, 31515488]; Gem [HPRD, HuRI, IntAct, SPIKE; PMID 16189514, 19060904, 31515488, 32296183]; Gga2 [HPRD, SPIKE; PMID 16189514]; Gm14403 [HuRI, IntAct; PMID 25416956, 32296183]; Gm14410 [HuRI, IntAct; PMID 25416956, 32296183]; Gm14418 [HuRI, IntAct; PMID 25416956, 32296183]; Gpank1 [HuRI, InnateDB, IntAct; PMID 25416956, 31515488, 32296183]; Gpkow [InnateDB, IntAct; PMID 25416956, 31515488]; Hoxb5 [HuRI, InnateDB, IntAct; PMID 25416956, 32296183]; Iqub [HuRI, InnateDB, IntAct; PMID 25416956, 31515488, 32296183]; Klhl42 [HuRI, IntAct; PMID 25416956, 32296183]; Krt6a [HINT, InnateDB, IntAct; PMID 25910212, 25416956]; Krt6b [HINT, InnateDB, IntAct; PMID 25910212, 25416956]; Lgals8 [HINT, InnateDB, IntAct; PMID 27693506, 25416956, 29892012]; Lnx1 [HPRD, IntAct, SPIKE; PMID 16189514, 29892012, 31515488, 16713569]; Morn4 [HuRI, InnateDB, IntAct; PMID 25416956, 32296183]
- Binding partners, no direction known: Nek6 [InnateDB, IntAct; PMID 25416956, 29892012]; Phf1 [InnateDB, IntAct; PMID 25416956, 31515488]; Pitx1 [HuRI, IntAct; PMID 24722188, 32296183]; Pom121 [HPRD, HuRI, SPIKE; PMID 16189514, 16713569]; Psma1 [InnateDB, IntAct; PMID 25416956, 19060904]; Ramac [HuRI, InnateDB, IntAct; PMID 25416956, 32296183]; Ramacl [HuRI, InnateDB, IntAct; PMID 25416956, 32296183]; Ribc2 [HPRD, SPIKE; PMID 16189514]; Sf1 [HPRD, SPIKE; PMID 16189514]; Smg9 [HuRI, InnateDB, IntAct; PMID 25416956, 32296183]; Snai1 [HuRI, InnateDB, IntAct; PMID 25416956, 31515488, 32296183]; Sorbs3 [HuRI, InnateDB, IntAct; PMID 25416956, 32296183]; Tbc1d22b [HuRI, InnateDB, IntAct; PMID 25416956, 29892012, 31515488, 32296183]; Tnfaip3 [HuRI, InnateDB, IntAct; PMID 25416956, 32296183]; Trim23 [BioGRID, HINT, HPRD, HuRI, IntAct, Lit-BM-17; PMID 8700863, 9446556, 11331580, 15684077, 17118964, 28681414, 16189514, 22493164, 25416956, 32296183]; Trim27 [HINT, HPRD, Lit-BM-17; PMID 11331580, 22493164]; Trim29 [HINT, HPRD, InnateDB, IntAct; PMID 11331580, 25416956, 31515488]; Ube2d1 [HINT, InnateDB; PMID 15684077, 16413270, 20724660]; Ube2d2 [HINT, InnateDB; PMID 15684077, 16413270, 28681414, 20724660]; Ube2d3 [HINT, InnateDB; PMID 15684077, 16413270, 28681414, 33957127, 20724660]; Ubqln1 [HuRI, IntAct; PMID 32296183, 32814053]; Zc2hc1c [HuRI, InnateDB; PMID 25416956]; Znf250 [HPRD, HuRI, SPIKE; PMID 16189514]